Organism: Anhinga rufa. Proteins placed by automatic annotation (unreviewed entries).

Sub-pathway: orotate from (S)-dihydroorotate (quinone route)
Step 1 of 1: dihydroorotate dehydrogenase (quinone) (EC 1.3.5.2). Genes: Dhodh (ANHRUF_R09783, A0A7L3G541)
  (S)-dihydroorotate + a quinone = orotate + a quinol [RHEA:30187]

Sub-pathway: UMP from orotate
Step 2 of 2: orotidine-5'-phosphate decarboxylase (EC 4.1.1.23); orotate phosphoribosyltransferase (EC 2.4.2.10). Genes: Umps (ANHRUF_R02065, A0A7L3GKL4)
  orotidine 5'-phosphate + H(+) = UMP + CO2 [RHEA:11596]
  orotidine 5'-phosphate + diphosphate = orotate + 5-phospho-alpha-D-ribose 1-diphosphate [RHEA:10380]

Pathway: UMP biosynthesis via de novo pathway (pyrimidine metabolism) in Anhinga rufa.
